L-histidine biosynthesis in Chitinasiproducens palmae

Class: Amino-acid biosynthesis. Proteins placed by automatic annotation (unreviewed entries).

Sub-pathway: L-histidine from 5-phospho-alpha-D-ribose 1-diphosphate
Step 1 of 9: ATP phosphoribosyltransferase (EC 2.4.2.17). Genes: hisG (SAMN05216551_11634, A0A1H2PVF7)
  1-(5-phospho-beta-D-ribosyl)-ATP + diphosphate = 5-phospho-alpha-D-ribose 1-diphosphate + ATP [RHEA:18473]
Step 2 of 9: phosphoribosyl-ATP diphosphatase (EC 3.6.1.31). Genes: hisE (SAMN05216551_11626, A0A1H2PW88)
  1-(5-phospho-beta-D-ribosyl)-ATP + H2O = 1-(5-phospho-beta-D-ribosyl)-5'-AMP + diphosphate + H(+) [RHEA:22828]
Step 3 of 9: phosphoribosyl-AMP cyclohydrolase (EC 3.5.4.19); phosphoribosyl-ATP diphosphatase (EC 3.6.1.31). Genes: hisI (SAMN05216551_101347, A0A1H2PJE7), hisI (SAMN05216551_11627, A0A1H2PXC8)
  1-(5-phospho-beta-D-ribosyl)-5'-AMP + H2O = 1-(5-phospho-beta-D-ribosyl)-5-[(5-phospho-beta-D-ribosylamino)methylideneamino]imidazole-4-carboxamide [RHEA:20049]
  1-(5-phospho-beta-D-ribosyl)-ATP + H2O = 1-(5-phospho-beta-D-ribosyl)-5'-AMP + diphosphate + H(+) [RHEA:22828]
Step 4 of 9: 1-(5-phosphoribosyl)-5-[(5-phosphoribosylamino)methylideneamino]imidazole-4-carboxamide isomerase (EC 5.3.1.16). Genes: hisA (SAMN05216551_11629, A0A1H2PVG0)
  1-(5-phospho-beta-D-ribosyl)-5-[(5-phospho-beta-D-ribosylamino)methylideneamino]imidazole-4-carboxamide = 5-[(5-phospho-1-deoxy-D-ribulos-1-ylimino)methylamino]-1-(5-phospho-beta-D-ribosyl)imidazole-4-carboxamide [RHEA:15469]
Step 5 of 9: imidazole glycerol-phosphate synthase (EC 4.3.2.10). Genes: hisF (SAMN05216551_11628, A0A1H2PVF5)
  5-[(5-phospho-1-deoxy-D-ribulos-1-ylimino)methylamino]-1-(5-phospho-beta-D-ribosyl)imidazole-4-carboxamide + L-glutamine = D-erythro-1-(imidazol-4-yl)glycerol 3-phosphate + 5-amino-1-(5-phospho-beta-D-ribosyl)imidazole-4-carboxamide + L-glutamate + H(+) [RHEA:24793]
Step 5 of 9: imidazole glycerol-phosphate synthase (EC 4.3.2.10); glutaminase (EC 3.5.1.2). Genes: hisH (SAMN05216551_11630, A0A1H2PVD6)
  5-[(5-phospho-1-deoxy-D-ribulos-1-ylimino)methylamino]-1-(5-phospho-beta-D-ribosyl)imidazole-4-carboxamide + L-glutamine = D-erythro-1-(imidazol-4-yl)glycerol 3-phosphate + 5-amino-1-(5-phospho-beta-D-ribosyl)imidazole-4-carboxamide + L-glutamate + H(+) [RHEA:24793]
  L-glutamine + H2O = L-glutamate + NH4(+) [RHEA:15889]
Step 6 of 9: imidazoleglycerol-phosphate dehydratase (EC 4.2.1.19). Genes: hisB (SAMN05216551_11631, A0A1H2PVH2)
  D-erythro-1-(imidazol-4-yl)glycerol 3-phosphate = 3-(imidazol-4-yl)-2-oxopropyl phosphate + H2O [RHEA:11040]
Step 7 of 9: histidinol-phosphate transaminase (EC 2.6.1.9). Genes: hisC (SAMN05216551_11632, A0A1H2PWF2)
  L-histidinol phosphate + 2-oxoglutarate = 3-(imidazol-4-yl)-2-oxopropyl phosphate + L-glutamate [RHEA:23744]
Step 8 of 9: histidinol-phosphatase (EC 3.1.3.15). Genes: SAMN05216551_102502 (A0A1H2PLL0)
  L-histidinol phosphate + H2O = L-histidinol + phosphate [RHEA:14465]
Step 9 of 9: histidinol dehydrogenase (EC 1.1.1.23). Genes: hisD (SAMN05216551_11633, A0A1H2PVG8)
  L-histidinol + 2 NAD(+) + H2O = L-histidine + 2 NADH + 3 H(+) [RHEA:20641]

Not placed at a step:
Other members. Genes: hisZ (SAMN05216551_11715, A0A1H2PVQ3)
